3-deoxy-D-manno-octulosonate biosynthesis in Neptunomonas qingdaonensis

Class: Carbohydrate biosynthesis. Proteins placed by automatic annotation (unreviewed entries).

Sub-pathway: 3-deoxy-D-manno-octulosonate from D-ribulose 5-phosphate
Step 2 of 3: 3-deoxy-8-phosphooctulonate synthase (EC 2.5.1.55). Genes: kdsA (SAMN05216175_11079, A0A1I2TIR4)
  D-arabinose 5-phosphate + phosphoenolpyruvate + H2O = 3-deoxy-alpha-D-manno-2-octulosonate-8-phosphate + phosphate [RHEA:14053]
